Photosynthesis > calvin cycle > ribulose-1,5-bisphosphat carboxylase/oxygenase (RuBisCo) activity > RuBisCo regulation
Oryza brachyantha, MapMan bin assignment (PLAZA 5.0)

Identifier: 1.2.1.3
Parent bin: Photosynthesis > calvin cycle > ribulose-1,5-bisphosphat carboxylase/oxygenase (RuBisCo) activity
Child terms with annotated genes: Photosynthesis > calvin cycle > ribulose-1,5-bisphosphat carboxylase/oxygenase (RuBisCo) activity > RuBisCo regulation > lysine N-methyltransferase (RbcMT) (1); Photosynthesis > calvin cycle > ribulose-1,5-bisphosphat carboxylase/oxygenase (RuBisCo) activity > RuBisCo regulation > ATP-dependent activase (RCA) (2); Photosynthesis > calvin cycle > ribulose-1,5-bisphosphat carboxylase/oxygenase (RuBisCo) activity > RuBisCo regulation > xylulose-1,5-bisphosphate phosphatase (CbbY) (1); Photosynthesis > calvin cycle > ribulose-1,5-bisphosphat carboxylase/oxygenase (RuBisCo) activity > RuBisCo regulation > carboxy-D-arabinitol-1-phosphatase (CA1PP) (1); Photosynthesis > calvin cycle > ribulose-1,5-bisphosphat carboxylase/oxygenase (RuBisCo) activity > RuBisCo regulation > rbcL-mRNA stability factor (MRL1) (1)

Photosynthesis > calvin cycle > ribulose-1,5-bisphosphat carboxylase/oxygenase (RuBisCo) activity > RuBisCo regulation > lysine N-methyltransferase (RbcMT) (1):
- OB09G16630

Photosynthesis > calvin cycle > ribulose-1,5-bisphosphat carboxylase/oxygenase (RuBisCo) activity > RuBisCo regulation > ATP-dependent activase (RCA) (2):
OB11G28170, LOC102703910

Photosynthesis > calvin cycle > ribulose-1,5-bisphosphat carboxylase/oxygenase (RuBisCo) activity > RuBisCo regulation > xylulose-1,5-bisphosphate phosphatase (CbbY) (1):
OB03G32460

Photosynthesis > calvin cycle > ribulose-1,5-bisphosphat carboxylase/oxygenase (RuBisCo) activity > RuBisCo regulation > carboxy-D-arabinitol-1-phosphatase (CA1PP) (1):
- LOC102707534 (2-carboxy-D-arabinitol-1-phosphatase)

Photosynthesis > calvin cycle > ribulose-1,5-bisphosphat carboxylase/oxygenase (RuBisCo) activity > RuBisCo regulation > rbcL-mRNA stability factor (MRL1) (1):
OB10G13150
